# RNA biosynthesis > organelle machinery > RNA polymerase activities > plastid-encoded RNA polymerase (PEP) complex > essential co-factor components > component FLN2

Organism: Coffea canephora
Source: MapMan bin assignment (PLAZA 5.0)

Genes assigned to this bin (1):
- Cc11_g11820

Identifier: 15.6.1.2.2.12
Parent bin: RNA biosynthesis > organelle machinery > RNA polymerase activities > plastid-encoded RNA polymerase (PEP) complex > essential co-factor components
